L-phenylalanine biosynthesis in Lichenicola cladoniae

Class: Amino-acid biosynthesis. Proteins placed by automatic annotation (unreviewed entries).

Sub-pathway: phenylpyruvate from prephenate
Step 1 of 1: prephenate dehydratase (EC 4.2.1.51). Genes: HN018_04805 (A0A6M8HM84)
  prephenate + H(+) = 3-phenylpyruvate + CO2 + H2O [RHEA:21648]
